# pathogenic Escherichia coli infection pathway

Organism: Sus scrofa
Source: Rat Genome Database Pathway Ontology annotations
Evidence codes: ISO sequence orthology

The pathogenic Escherichia coli strains EPEC and EHEC (enteropathogenic and enterohemorrhagic E. coli, respectively) can cause severe food poisoning in humans. The non-pathogenic strains are part of the gut normal flora with beneficial contributions for the host.

Genes annotated directly (1):
- SLC6A4 (solute carrier family 6 member 4): ISO PMID:19747920

Identifier: PW:0001041
Synonyms: pathogenic E. coli infection pathway
Parent terms: is a infectious disease pathway
